# Hormone signaling - Penaeus japonicus (kuruma prawn)
KEGG pathway pja04081
Organism: Penaeus japonicus (kuruma prawn) (Eukaryotes > Animals > other Arthropods > Crustaceans)
The steps and any description are KEGG's general ones. This genome's genes are matched to them by orthology.
Class: Environmental Information Processing > Signaling molecules and interaction

Interactions and regulation (reference wiring, genes placed by orthology)
- 122244509 [TRHR] activates Galphaq/Gbeta13F/Gbeta5.
- Galphaq/Gbeta13F/Gbeta5 activates 122252165 [PLCB].
- Urodilatin activates 122258128 [NPR1].
- 122258128 [NPR1] activates 3',5'-Cyclic GMP.
- 3',5'-Cyclic GMP activates 122247724 [PRKG1]/122251530 [PRKG1].
- 122242282 [SSTR4] activates Galphao group (Galphao, Gbeta13F, Gbeta5, 122260015 [GNAI]).
- Galphao group inhibits rut group (rut, Ac13E, 122256199 [ADCY2], 122262922 [ADCY3], 122251972 [ADCY5], 122251535 [ADCY8]).
- rut group activates 3',5'-Cyclic AMP.
- 3',5'-Cyclic AMP activates Pka-C1.
- LOC122256602 group (LOC122256602, LOC122260160, LOC122261073, LOC122261657) activates Galphaq/Gbeta13F/Gbeta5 and Galphas/Gbeta13F/Gbeta5.
- Galphas/Gbeta13F/Gbeta5 activates rut group.
- 122253941 [CRHR1]/122246415 [CRHR2] activates Galphaq/Gbeta13F/Gbeta5, Galphao group and Galphas/Gbeta13F/Gbeta5.
- L-Noradrenaline/L-Adrenaline activates 122255637 [ADRA1B]/LOC122242871 and 122245189 [ADRB3]/122246993 [ADRB3].
- 122245189 [ADRB3]/122246993 [ADRB3] activates Galphas/Gbeta13F/Gbeta5 and Galphao group.
- 122255637 [ADRA1B]/LOC122242871 activates Galphaq/Gbeta13F/Gbeta5.
- Dopamine activates 122265922 [DRD2].
- 122265922 [DRD2] activates Galphao group.
- Galphao group activates 122253978 [NOS1].
- 122248981 [AVP] activates 122258366 [AVPR1B].
- 122258366 [AVPR1B] activates Galphas/Gbeta13F/Gbeta5.
- 122249520 [INSR] activates chico.
- 122259881 [TSHR] activates Galphas/Gbeta13F/Gbeta5 and Galphaq/Gbeta13F/Gbeta5.
- 3',5'-Cyclic AMP activates 122254571 [RAPGEF4].
- 122249709 [CCKAR] activates Galphaq/Gbeta13F/Gbeta5 and cta/Gbeta13F/Gbeta5.
- cta/Gbeta13F/Gbeta5 activates Rho1.
- Triiodothyronine activates 122255460 [THRB].
- Triiodothyronine activates LOC122254579/LOC122262642.
- LOC122254579/LOC122262642 activates 122252165 [PLCB] and 122257939 [SRC].
- Thyroxine activates LOC122254579/LOC122262642.
- Mad activates Med.
- AdipoR activates 122263283 [APPL1].
- 122263283 [APPL1] activates Lkb1.

Genes
- 122255637: beta-3 adrenergic receptor-like isoform X1 [K04136]
- LOC122242871 (122242871): adrenergic receptor alpha-1D [K04137]
- 122245189: cannabinoid receptor 1-like [K04143]
- 122246993: beta-3 adrenergic receptor-like [K04143]
- 122265922: dopamine receptor D2 [K04145]
- 122249709: allatostatin-A receptor-like [K04194]
- 122242282: somatostatin receptor 4 [K04220]
- 122258366: arginine vasopressin receptor 1B [K04227]
- 122259881: thyrotropin receptor [K04249]
- LOC122256602 (122256602): gonadotropin-releasing hormone receptor [K04280]
- LOC122260160 (122260160): gonadotropin-releasing hormone receptor [K04280]
- LOC122261073 (122261073): gonadotropin-releasing hormone receptor [K04280]
- LOC122261657 (122261657): gonadotropin-releasing hormone receptor [K04280]
- 122244509: thyrotropin-releasing hormone receptor-like [K04282]
- Pka-C1 (122256594): cAMP-dependent protein kinase catalytic subunit 1 isoform X1 [K04345; EC 2.7.11.11]
- cta (122244302): guanine nucleotide-binding protein subunit alpha-12 [K04346]
- 122254571: Rap guanine nucleotide exchange factor 4 [K04351]
- Med (122254229): mothers against decapentaplegic homolog 4 [K04501]
- Rho1 (122268151): Ras homolog gene family, member A [K04513]
- 122249520: uncharacterized protein LOC122249520 [K04527; EC 2.7.10.1]
- Galphao (122254127): guanine nucleotide-binding protein G(o) subunit alpha [K04534]
- Gbeta13F (122257282): guanine nucleotide-binding protein G(I)/G(S)/G(T) subunit beta-1 [K04536]
- Gbeta5 (122256401): guanine nucleotide-binding protein subunit beta-5 [K04539]
- 122253941: uncharacterized protein LOC122253941 [K04578]
- 122246415: corticotropin-releasing factor receptor 2-like [K04579]
- 122260015: guanine nucleotide-binding protein G(i) subunit alpha isoform X1 [K04630]
- Galphas (122254214): guanine nucleotide-binding protein G(s) subunit alpha [K04632]
- Galphaq (122246682): guanine nucleotide-binding protein G(q) subunit alpha [K04634]
- sax (122242115): activin receptor type-1 [K04675; EC 2.7.11.30]
- Mad (122250526): mothers against decapentaplegic homolog 1 [K04676]
- 122248981: arginine vasopressin [K05242]
- 122257939: tyrosine-protein kinase Src [K05704; EC 2.7.10.2]
- 122252165: 1-phosphatidylinositol 4,5-bisphosphate phosphodiesterase-like isoform X1 [K05858; EC 3.1.4.11]
- LOC122254579 (122254579): integrin alpha V [K06487]
- LOC122262642 (122262642): integrin alpha V [K06487]
- AdipoR (122248921): adiponectin receptor [K07297]
- Lkb1 (122267071): serine/threonine-protein kinase 11 [K07298; EC 2.7.11.1]
- 122247724: cGMP-dependent protein kinase 1-like [K07376; EC 2.7.11.12]
- 122251530: LOW QUALITY PROTEIN: cGMP-dependent protein kinase, isozyme 1-like [K07376; EC 2.7.11.12]
- rut (122256518): adenylate cyclase 1 [K08041; EC 4.6.1.1]
- 122256199: adenylate cyclase type 2-like [K08042; EC 4.6.1.1]
- 122262922: adenylate cyclase 3 [K08043; EC 4.6.1.1]
- 122251972: adenylate cyclase 5 [K08045; EC 4.6.1.1]
- 122251535: adenylate cyclase 8 [K08048; EC 4.6.1.1]
- Ac13E (122250771): adenylate cyclase 9 [K08049; EC 4.6.1.1]
- 122258589: MFS transporter, MCT family, solute carrier family 16 (monocarboxylic acid transporters), member 10 [K08187]
- 122255460: retinoic acid receptor beta-like [K08362]
- 122263283: DCC-interacting protein 13 alpha [K08733]
- Stat92E (122265890): signal transducer and activator of transcription 5B [K11224]
- 122258128: atrial natriuretic peptide receptor 1 [K12323; EC 4.6.1.2]
- 122253978: nitric-oxide synthase, brain [K13240; EC 1.14.13.39]
- tkv (122244057): bone morphogenetic protein receptor type-1B [K13578; EC 2.7.11.30]
- LOC122248802 (122248802): solute carrier family 40 (iron-regulated transporter), member 1 [K14685]
- chico (122248311): insulin receptor substrate 1 [K16172]
